NAD(+) biosynthesis in Chryseobacterium phosphatilyticum

Class: Cofactor biosynthesis. Proteins placed by automatic annotation (unreviewed entries).

Sub-pathway: iminoaspartate from L-aspartate (oxidase route)
Step 1 of 1: L-aspartate oxidase (EC 1.4.3.16). Genes: nadB (C1631_016910, A0A316X571)
  L-aspartate + O2 = iminosuccinate + H2O2 [RHEA:25876]

Sub-pathway: nicotinate D-ribonucleotide from nicotinate
Step 1 of 1: nicotinate phosphoribosyltransferase (EC 6.3.4.21). Genes: pncB (C1631_016230, A0A316X7C1)
  5-phospho-alpha-D-ribose 1-diphosphate + nicotinate + ATP + H2O = nicotinate beta-D-ribonucleotide + ADP + phosphate + diphosphate [RHEA:36163]

Sub-pathway: deamido-NAD(+) from nicotinate D-ribonucleotide
Step 1 of 1: nicotinate-nucleotide adenylyltransferase (EC 2.7.7.18). Genes: nadD (C1631_015875, A0A316X3Q3)
  nicotinate beta-D-ribonucleotide + ATP + H(+) = deamido-NAD(+) + diphosphate [RHEA:22860]

Sub-pathway: NAD(+) from deamido-NAD(+) (ammonia route)
Step 1 of 1: NAD(+) synthase (EC 6.3.1.5). Genes: nadE (C1631_011135, A0A316XAH5)
  deamido-NAD(+) + NH4(+) + ATP = AMP + diphosphate + NAD(+) + H(+) [RHEA:21188]

Sub-pathway: quinolinate from iminoaspartate
Step 1 of 1: quinolinate synthase (EC 2.5.1.72). Genes: nadA (C1631_009195, A0A316X8R6)
  iminosuccinate + dihydroxyacetone phosphate = quinolinate + phosphate + 2 H2O + H(+) [RHEA:25888]

Not placed at a step:
Other members. Genes: nadC (C1631_016915, A0A316XBW4)
